Target: Coq9
Organism: Rattus norvegicus (translated from human by orthology)
Identifier: Q68FT1
Protein name: Ubiquinone biosynthesis protein COQ9, mitochondrial

Regulation collected from pathway and interaction resources:
- Yy1 induces transcription of Coq9 [DoRothEA-A, ENCODE-proximal, HOCOMOCO, JASPAR, ORegAnno, DoRothEA confidence A; PMID 22951020]
- Binding partners, no direction known: Acsf2 [HINT, HuRI, IntAct; PMID 27499296, 32296183]; Actl6b [HPRD, SPIKE; PMID 16169070]; Ano8 [HPRD, SPIKE; PMID 16169070]; Coq8a [HINT, HuRI, IntAct; PMID 27499296, 32296183]